One subsystem of EMBL GEMs Lactobacillus satsumensis DSM 16230 JCM 12392, a genome-scale metabolic model of Lactobacillus satsumensis DSM 16230 JCM 12392: 4 reactions.
The model file names no subsystems; reactions are grouped by the subsystem or pathway that their identifiers have in BiGG, VMH, KEGG or MetaCyc, so a group may be only a fragment of its pathway.

- H+ + NADPH + O2 + Palmitoyl-CoA (n-C16:0CoA) → 2 H2O + Hexadecenoyl-CoA (n-C16:1CoA) + NADP+ in the cytosol. Palmitoyl CoA desaturase  n C160CoA   n C161CoA (EC 1.14.19.1), no gene assigned.
- ATP + 9 CoA + 7 FAD + 8 H2O + 8 NAD+ + Octadecenoate (n-C18:1) → 9 Acetyl-CoA + AMP + 7 FADH2 + 8 H+ + 8 NADH + Diphosphate in the cytosol. FAO10, no gene assigned.
- 3 H+ + Malonyl-CoA + 2 NADPH + Octadecanoate (n-C18:0) → CO2 + CoA + H2O + 2 NADP+ + Arachidic acid in the cytosol. FAS200, no gene assigned.
- H2O + Phosphatidyl 1D myo inositol → 1,2-Diacyl-sn-glycerol (dihexadecanoyl, n-C16:0) + H+ + 1D-myo-Inositol 1-phosphate in the cytosol. PLCD, no gene assigned.

Subsystem: Fatty Acid Metabolism